Organism: Mus musculus (translated from human by orthology)
Evidence: text mining, prediction, high-throughput screens or automatic expansion of pathway diagrams; not curated as such by hand

Text-mined or predicted regulation:
Transcription factors without a cited paper, each regulates transcription of [this gene product]: Cebpa, Hnf4a [PAZAR, DoRothEA confidence D]; Hmgn3 [ReMap, DoRothEA confidence D]; Znf740 [JASPAR, ReMap, DoRothEA confidence C]

Target: Pcbp4
Identifier: A0A087WR61